Butanoate metabolism - Cebidichthys violaceus (monkeyface prickleback)
KEGG pathway cve00650
Organism: Cebidichthys violaceus (monkeyface prickleback) (Eukaryotes > Animals > Fishes > other Teleostei)
Genes are placed on KEGG's reference pathway by orthology. The organism may not use every step.
Class: Metabolism > Carbohydrate metabolism

GABA (gamma-Aminobutyrate) shunt (module M00027, complete in this genome):
Step 1: L-Glutamate => 4-Aminobutanoate. L-Glutamate <=> 4-Aminobutanoate + CO2 (R00261, EC 4.1.1.15). Catalysed by glutamate decarboxylase: 137867845, gad2 (137872000), 137892678, gad1b (137892694).
Step 2: 4-Aminobutanoate <=> Succinate semialdehyde. 4-Aminobutanoate + 2-Oxoglutarate <=> Succinate semialdehyde + L-Glutamate (R01648, EC 2.6.1.19). Catalysed by 4-aminobutyrate aminotransferase / (S)-3-amino-2-methylpropionate transaminase: abat (137882447).
Step 3: Succinate semialdehyde => Succinate. Succinate semialdehyde + NAD+ + H2O <=> Succinate + NADH + H+ (R00713, EC 1.2.1.24). Catalysed by succinate-semialdehyde dehydrogenase: aldh5a1 (137873377).

Ketone body biosynthesis, acetyl-CoA => acetoacetate/3-hydroxybutyrate/acetone (module M00088, partly present):
Step 1: Acetyl-CoA <=> Acetoacetyl-CoA. 2 Acetyl-CoA <=> CoA + Acetoacetyl-CoA (R00238, EC 2.3.1.9). Catalysed by acetyl-CoA C-acetyltransferase: acat1 (137880138), acat2 (137882281).
Step 2: Acetoacetyl-CoA + Acetyl-CoA => (S)-3-Hydroxy-3-methylglutaryl-CoA. (S)-3-Hydroxy-3-methylglutaryl-CoA + CoA <=> Acetyl-CoA + H2O + Acetoacetyl-CoA (R01978, EC 2.3.3.10). Catalysed by hydroxymethylglutaryl-CoA synthase: hmgcs1 (137872256).
Step 3: (S)-3-Hydroxy-3-methylglutaryl-CoA => Acetoacetate + Acetyl-CoA. (S)-3-Hydroxy-3-methylglutaryl-CoA <=> Acetyl-CoA + Acetoacetate (R01360, EC 4.1.3.4). Catalysed by hydroxymethylglutaryl-CoA lyase: hmgcl (137880518), hmgcll1 (137881736).
Step 4: Acetoacetate <=> (R)-3-Hydroxybutanoate. (R)-3-Hydroxybutanoate + NAD+ <=> Acetoacetate + NADH + H+ (R01361, EC 1.1.1.30). Catalysed by 3-hydroxybutyrate dehydrogenase: bdh1 (137871843).
Step 5: From the product of step 3: Acetoacetate => Acetone. Reaction R01366. No gene is listed for this step.

Further reactions:
- Acetoacetate <=> Acetoacetyl-CoA. Succinyl-CoA + Acetoacetate <=> Succinate + Acetoacetyl-CoA (R00410, EC 2.8.3.5). Catalysed by 3-oxoacid CoA-transferase: oxct1a (137871503).
- Acetoacetate => Acetoacetyl-CoA. ATP + Acetoacetate + CoA <=> AMP + Diphosphate + Acetoacetyl-CoA (R01357, EC 6.2.1.16). Catalysed by acetoacetyl-CoA synthetase: aacs (137879863).
- Butanoyl-CoA => Crotonoyl-CoA. Butanoyl-CoA + FAD <=> FADH2 + Crotonoyl-CoA (R01175, EC 1.3.8.1). Catalysed by butyryl-CoA dehydrogenase: acads (137869148).
- Crotonoyl-CoA <=> (S)-3-Hydroxybutanoyl-CoA. (S)-3-Hydroxybutanoyl-CoA <=> Crotonoyl-CoA + H2O (R03026, EC 4.2.1.17). Catalysed by enoyl-CoA hydratase: echs1 (137881368); enoyl-CoA hydratase / 3-hydroxyacyl-CoA dehydrogenase / 3,2-trans-enoyl-CoA isomerase: ehhadh (137867034); enoyl-CoA hydratase / long-chain 3-hydroxyacyl-CoA dehydrogenase: hadhab (137880413).
- (S)-3-Hydroxybutanoyl-CoA <=> Acetoacetyl-CoA. (S)-3-Hydroxybutanoyl-CoA + NAD+ <=> Acetoacetyl-CoA + NADH + H+ (R01975, EC 1.1.1.35). Catalysed by 3-hydroxyacyl-CoA dehydrogenase: hadh (137885277); enoyl-CoA hydratase / 3-hydroxyacyl-CoA dehydrogenase / 3,2-trans-enoyl-CoA isomerase: ehhadh.
- 2-Oxoglutarate => 2-Hydroxyglutarate. 2-Hydroxyglutarate + FAD <=> 2-Oxoglutarate + FADH2 (R03534, EC 1.1.99.2). Catalysed by 2-hydroxyglutarate dehydrogenase: l2hgdh (137880270).

Modules complete in this genome:
- GABA (gamma-Aminobutyrate) shunt (M00027)
